One subsystem of AGORA2 Staphylococcus epidermidis NIHLM039, a genome-scale metabolic model of Staphylococcus epidermidis NIHLM039, version 2.01: 22 reactions and 31 genes.

1. aconitase (half-reaction A, Citrate hydro-lyase), EC 4.2.1.3
   Citrate <-> cis-Aconitate + Water  (cytosol)
   Genes: unknown gene and (HMPREF9985_RS07615 or WP_002456207.1)
   MetaNetX MNXR443

2. aconitase (half-reaction B, Isocitrate hydro-lyase), EC 4.2.1.3
   cis-Aconitate + Water <-> Isocitrate  (cytosol)
   Genes: (HMPREF9985_RS07615 or WP_002456207.1) and unknown gene
   MetaNetX MNXR30609

3. isocitrate dehydrogenase NAD irreversible
   Isocitrate + Nicotinamide adenine dinucleotide -> 2-Oxoglutarate + Carbon dioxide + Nicotinamide adenine dinucleotide - reduced  (cytosol)

4. 2-oxoglutarate synthase (rev), EC 1.2.7.3
   Carbon dioxide + Reduced ferredoxin + Succinyl-CoA <-> 2-Oxoglutarate + Coenzyme A + Oxidized ferredoxin + proton  (cytosol)
   Genes: 979209.3.875_15.peg or 979209.3.876_14.peg
   MetaNetX MNXR84838

5. 2-oxoglutarate dehydrogenase, EC 1.2.4.2
   2-Oxoglutarate + proton + Thiamine diphosphate -> 3-Carboxy-1-hydroxypropyl-ThPP + Carbon dioxide  (cytosol)
   Genes: 979209.3.745_11.peg or 979209.3.746_12.peg
   MetaNetX MNXR70375

6. 3-Carboxy-1-hydroxypropyl-ThPP:lipoamide, EC 1.2.4.2
   3-Carboxy-1-hydroxypropyl-ThPP + lipoamide <-> S-Succinyldihydrolipoamide + Thiamine diphosphate  (cytosol)
   Genes: 979209.3.745_11.peg or 979209.3.746_12.peg
   MetaNetX MNXR79613

7. Isocitrate Dehydrogenase (NADP), EC 1.1.1.42
   Isocitrate + Nicotinamide adenine dinucleotide phosphate -> 2-Oxoglutarate + Carbon dioxide + Nicotinamide adenine dinucleotide phosphate - reduced  (cytosol)
   Genes: 979209.3.484_7.peg

8. Oxaloacetate synthase, reversible, EC 2.3.3.1, 2.3.3.3, 4.1.3.7
   Citrate + Coenzyme A + proton <-> Acetyl-CoA + Water + Oxaloacetate  (cytosol)
   Genes: 979209.3.483.peg
   MetaNetX MNXR1298

9. Malate Dehydrogenase, EC 1.1.1.299, 1.1.1.37
   L-malate + Nicotinamide adenine dinucleotide <-> proton + Nicotinamide adenine dinucleotide - reduced + Oxaloacetate  (cytosol)
   Genes: 979209.3.1366_38.peg
   Rhea 21435; KEGG R00342; MetaNetX MNXR101439

10. ITP oxaloacetate carboxy lyase adding ITP phosphoenolpyruvate forming, irreversible
   ITP(3-) + Oxaloacetate -> Carbon dioxide + IDP(3-) + Phosphoenolpyruvate  (cytosol)
   Genes: HMPREF9985_RS06925 or WP_001830125.1

11. phosphoenolpyruvate carboxykinase, EC 4.1.1.49
   ATP + Oxaloacetate -> ADP + Carbon dioxide + Phosphoenolpyruvate  (cytosol)
   Genes: 979209.3.398_20.peg

12. succinate dehyrdogenase, EC 1.3.99.1
   Flavin adenine dinucleotide reduced + Ubiquinone-8 <-> Flavin adenine dinucleotide oxidized + Ubiquinol-8  (cytosol)
   Genes: ((WP_002470257.1 or HMPREF9985_RS06695) and HMPREF9985_RS06700) or HMPREF9985_RS06690
   MetaNetX MNXR84240

13. fumarate reductase, EC 1.3.99.1
   Fumarate + Ubiquinol-8 -> Ubiquinone-8 + Succinate  (cytosol)

14. succinate dehydrogenase
   Flavin adenine dinucleotide oxidized + Succinate -> Flavin adenine dinucleotide reduced + Fumarate  (cytosol)
   Genes: HMPREF9985_RS06690 and HMPREF9985_RS06700 and (HMPREF9985_RS06695 or WP_002470257.1)

15. Fumarase, EC 4.2.1.2
   Fumarate + Water <-> L-malate  (cytosol)
   Genes: 979209.3.364_36.peg
   Rhea 12463; KEGG R01082; MetaNetX MNXR99705

16. (S)-Malate:FAD oxidoreductase, irreversible
   Flavin adenine dinucleotide oxidized + L-malate -> Flavin adenine dinucleotide reduced + Oxaloacetate  (cytosol)
   Genes: HMPREF9985_RS01185 or WP_002458449.1 or WP_002470209.1 or HMPREF9985_RS01615 or HMPREF9985_RS03165 or HMPREF9985_RS02200 or lqo [WP_001829441.1]

17. Malate dehydrogenase (ubiquinone 8 as acceptor), EC 1.1.5.4
   L-malate + Ubiquinone-8 -> Oxaloacetate + Ubiquinol-8  (cytosol)
   Genes: 979209.3.1723_40.peg or 979209.3.1924_40.peg
   MetaNetX MNXR69427

18. Malate dehydrogenase (menaquinone 8 as acceptor), EC 1.1.5.4
   L-malate + Menaquinone 8 -> Menaquinol 8 + Oxaloacetate  (cytosol)
   Genes: 979209.3.1723_40.peg or 979209.3.1924_40.peg
   MetaNetX MNXR26688

19. succinate dehydrogenase (irreversible), EC 1.3.5.2
   Ubiquinone-8 + Succinate -> Fumarate + Ubiquinol-8  (cytosol)
   Genes: 979209.3.1000_27.peg or 979209.3.1001_32.peg or 979209.3.999_28.peg
   MetaNetX MNXR69008

20. succinate dehydrogenase (irreversible) (menaquinone8)
   Menaquinone 8 + Succinate -> Fumarate + Menaquinol 8  (cytosol)
   Genes: 979209.3.1000_27.peg or 979209.3.1001_32.peg or 979209.3.999_28.peg

21. succinyl-CoA synthetase (ADP-forming), EC 6.2.1.5
   ATP + Coenzyme A + Succinate <-> ADP + hydrogenphosphate + Succinyl-CoA  (cytosol)
   Genes: 979209.3.917_20.peg or 979209.3.918_21.peg
   MetaNetX MNXR4958

22. succinyl-CoA:enzyme N6-(dihydrolipoyl)lysine S-succinyltransferase, irreversible
   dihydrolipoamide + Succinyl-CoA -> S-Succinyldihydrolipoamide + Coenzyme A  (cytosol)
   Genes: 979209.3.745_11.peg or 979209.3.746_12.peg

Subsystem: Citric acid cycle